Pathway: Homologous recombination - Acipenser ruthenus (sterlet)
KEGG pathway arut03440
Organism: Acipenser ruthenus (sterlet) (Eukaryotes > Animals > Fishes > other Actinopterygii)
Genes are placed on KEGG's reference pathway by orthology. The organism may not use every step.
Class: Genetic Information Processing > Replication and repair

Interactions and regulation (reference wiring, genes placed by orthology)
117405719 [ATM]/117407051 [ATM] phosphorylates 117433289 [BRCA1].
117433289 [BRCA1] binds 117429702 [BRIP1]/117964243 [BRIP1], bard1 and palb2.
117433289 [BRCA1] is linked to 117406128 [BRCA2]/117407181 [BRCA2] (relation type not given).
117429702 [BRIP1]/117964243 [BRIP1] binds 117394758 [TOPBP1].
palb2 binds 117406128 [BRCA2]/117407181 [BRCA2].
117401245 [BABAM]/117966180 [BABAM] binds 117403128 [BRE]/117410668 [BRE] and brcc3.
117396391 [SYCP3]/117427096 [SYCP3] inhibits 117406128 [BRCA2]/117407181 [BRCA2].

Genes
117402398: polyribonucleotide nucleotidyltransferase 1, mitochondrial-like [K00962; EC 2.7.7.8]
117410444: polyribonucleotide nucleotidyltransferase 1, mitochondrial-like [K00962; EC 2.7.7.8]
117415121: cyclin-dependent kinase 1-B [K02087; EC 2.7.11.22, 2.7.11.23]
117418033: cyclin-dependent kinase 1-B-like [K02087; EC 2.7.11.22, 2.7.11.23]
117400952: cyclin-dependent kinase 2 isoform X1 [K02206; EC 2.7.11.22]
117966925: cyclin-dependent kinase 2-like [K02206; EC 2.7.11.22]
117967011: cyclin-dependent kinase 2 isoform X1 [K02206; EC 2.7.11.22]
117967038: cyclin-dependent kinase 2-like [K02206; EC 2.7.11.22]
mcm4 (117394215): LOW QUALITY PROTEIN: DNA replication licensing factor mcm4-A [K02212; EC 5.6.2.3]
117397432: serine/threonine-protein kinase Chk1 isoform X1 [K02216; EC 2.7.11.1]
117966660: serine/threonine-protein kinase Chk1-like isoform X1 [K02216; EC 2.7.11.1]
117397799: DNA polymerase delta subunit 2 [K02328]
117970910: DNA polymerase delta subunit 2 [K02328]
117412034: DNA replication licensing factor mcm2 [K02540; EC 5.6.2.3]
117413836: DNA replication licensing factor mcm2-like [K02540; EC 5.6.2.3]
117400773: maternal DNA replication licensing factor mcm3-like isoform X1 [K02541; EC 5.6.2.3]
117402887: zygotic DNA replication licensing factor mcm3 [K02541; EC 5.6.2.3]
mcm6l (117394994): LOW QUALITY PROTEIN: maternal DNA replication licensing factor mcm6 [K02542; EC 5.6.2.3]
mcm6 (117404751): LOW QUALITY PROTEIN: DNA replication licensing factor MCM6 [K02542; EC 5.6.2.3]
117426538: zygotic DNA replication licensing factor mcm6-B-like [K02542; EC 5.6.2.3]
117408945: cell cycle checkpoint protein RAD1-like isoform X1 [K02830; EC 3.1.11.2]
rad1 (117421040): cell cycle checkpoint protein RAD1 [K02830; EC 3.1.11.2]
117415001: single-stranded DNA-binding protein, mitochondrial-like [K03111]
117419587: single-stranded DNA-binding protein, mitochondrial isoform X1 [K03111]
117426777: DNA topoisomerase 3-beta-1 [K03165; EC 5.6.2.1]
117427695: DNA topoisomerase 3-beta-1-like [K03165; EC 5.6.2.1]
top3a (117431138): DNA topoisomerase 3-alpha [K03165; EC 5.6.2.1]
117405283: DNA polymerase delta subunit 3 [K03504]
pold3 (117973063): DNA polymerase delta subunit 3-like [K03504]
117410022: DNA polymerase delta subunit 4 [K03505]
117970441: DNA polymerase delta subunit 4 [K03505]
117404615: cellular tumor antigen p53 [K04451]
117970978: cellular tumor antigen p53-like isoform X1 [K04451]
117422648: DNA repair protein RAD51 homolog A [K04482]
117424632: DNA repair protein RAD51 homolog A [K04482]
117970507: DNA repair protein RAD51 homolog A [K04482]
117405719: serine-protein kinase ATM-like isoform X1 [K04728; EC 2.7.11.1]
117407051: serine-protein kinase ATM-like isoform X1 [K04728; EC 2.7.11.1]
117417029: serine/threonine-protein kinase ATR-like [K06640; EC 2.7.11.1]
117423407: serine/threonine-protein kinase ATR-like isoform X1 [K06640; EC 2.7.11.1]
117427120: serine/threonine-protein kinase Chk2-like [K06641; EC 2.7.11.1]
117428486: serine/threonine-protein kinase Chk2-like [K06641; EC 2.7.11.1]
117429060: replication factor A1 [K07466]
117430242: replication factor A1 [K07466]
117403422: DNA mismatch repair protein Msh6-like isoform X1 [K08737]
117406128: breast cancer type 2 susceptibility protein-like [K08775]
117407181: breast cancer type 2 susceptibility protein-like [K08775]
slx4 (117417764): structure-specific endonuclease subunit SLX4 (BTB/POZ domain-containing protein 12) [K10484]
117414753: ubiquitin-conjugating enzyme E2 N [K10580; EC 2.3.2.23]
117420146: ubiquitin-conjugating enzyme E2 N [K10580; EC 2.3.2.23]
117405886: E3 ubiquitin-protein ligase HERC2 isoform X1 [K10595; EC 2.3.2.26]
117407414: E3 ubiquitin-protein ligase HERC2-like isoform X1 [K10595; EC 2.3.2.26]
117433289: breast cancer type 1 susceptibility protein homolog [K10605; EC 2.3.2.27]
117412105: E3 ubiquitin-protein ligase RAD18-like [K10627; EC 2.3.2.27]
117413907: E3 ubiquitin-protein ligase RAD18-like isoform X1 [K10627; EC 2.3.2.27]
117964040: E3 ubiquitin-protein ligase RAD18-like isoform X1 [K10627; EC 2.3.2.27]
117402355: E3 ubiquitin-protein ligase rnf8 [K10667; EC 2.3.2.27]
117410525: E3 ubiquitin-protein ligase rnf8-like isoform X1 [K10667; EC 2.3.2.27]
bard1 (117403681): LOW QUALITY PROTEIN: BRCA1-associated RING domain protein 1 [K10683]
117394758: DNA topoisomerase 2-binding protein 1-A-like isoform X1 [K10728]
recql4 (117435758): ATP-dependent DNA helicase Q4 [K10730; EC 5.6.2.4]
rpa2 (117412911): replication protein A 32 kDa subunit [K10739]
rpa3 (117400680): replication protein A 14 kDa subunit [K10740]
dna2 (117418371): DNA replication ATP-dependent helicase/nuclease DNA2 [K10742; EC 5.6.2.3, 3.1.-.-]
lig1 (117398841): DNA ligase 1 isoform X1 [K10747; EC 6.5.1.1, 6.5.1.6, 6.5.1.7]
117431697: DNA repair protein RAD50-like [K10866; EC 3.6.-.-]
117421874: LOW QUALITY PROTEIN: DNA repair protein RAD51 homolog 2-like [K10869]
rad51d (117429088): RAD51-like protein 3 [K10871]
rad52 (117419730): DNA repair and recombination protein RAD52 [K10873]
rad54l (117417465): DNA repair and recombination protein RAD54 and RAD54-like protein [K10875; EC 5.6.2.-]
rad54b (117394808): DNA repair and recombination protein RAD54B [K10877; EC 5.6.2.-]
117395012: DNA repair protein XRCC2-like [K10879]
117400688: DNA repair protein XRCC2-like [K10879]
117418560: DNA-repair protein XRCC3 [K10880]
xrcc3 (117422573): DNA-repair protein XRCC3 [K10880]
palb2 (117431183): partner and localizer of BRCA2 [K10897]
117409515: Werner syndrome ATP-dependent helicase homolog isoform X1 [K10900; EC 5.6.2.4]
117962576: Werner syndrome ATP-dependent helicase homolog isoform X1 [K10900; EC 5.6.2.4]
117427890: Bloom syndrome protein homolog [K10901; EC 5.6.2.4]
117429717: Bloom syndrome protein homolog [K10901; EC 5.6.2.4]
117423519: ATP-dependent DNA helicase Q5-like isoform X1 [K10902; EC 5.6.2.4]
117424260: ATP-dependent DNA helicase Q5-like [K10902; EC 5.6.2.4]
rmi1 (117420729): RecQ-mediated genome instability protein 1 [K10990]
117409941: cell cycle checkpoint control protein RAD9A isoform X1 [K10994; EC 3.1.11.2]
117962683: cell cycle checkpoint control protein RAD9A-like isoform X1 [K10994; EC 3.1.11.2]
rtel1 (117432184): regulator of telomere elongation helicase 1 isoform X1 [K11136; EC 5.6.2.3]
117395289: histone H2A, sperm-like [K11251]
117395368: histone H2A [K11251]
117397224: histone H2A [K11251]
117397238: histone H2AX [K11251]
117397322: histone H2AX [K11251]
117397416: histone H2A [K11251]
117397784: histone H2A.V [K11251]
117398208: histone H2A-like [K11251]
117398209: histone H2A-like [K11251]
117398211: histone H2A-like [K11251]
117398212: histone H2A-like [K11251]
117398904: histone H2A-like [K11251]
117398932: histone H2A-like [K11251]
117398934: histone H2A-like [K11251]
117398935: histone H2A-like [K11251]
117398936: histone H2A-like [K11251]
117398939: histone H2A-like [K11251]
117398940: histone H2A-like [K11251]
117398941: histone H2A-like [K11251]
117398942: histone H2A-like [K11251]
117398943: histone H2A-like [K11251]
117398944: histone H2A-like [K11251]
117398946: histone H2A-like [K11251]
117401705: histone H2A-like [K11251]
117401706: histone H2A-like [K11251]
117401708: histone H2A-like [K11251]
117401709: histone H2A-like [K11251]
117403563: late histone H2A.2.2-like [K11251]
117403899: late histone H2A.2.2-like [K11251]
117404218: histone H2A-like [K11251]
117404264: histone H2A-like [K11251]
117404334: histone H2A-like [K11251]
117404360: histone H2A-like [K11251]
117404375: histone H2A-like [K11251]
117409608: histone H2A.Z [K11251]
117411972: histone H2A type 2-B-like [K11251]
117412865: core histone macro-H2A.1 [K11251]
117418163: core histone macro-H2A.2 [K11251]
117421457: histone H2A.Z [K11251]
117425273: histone H2A-like [K11251]
117425275: histone H2A-like [K11251]
117425276: histone H2A-like [K11251]
117425277: histone H2A-like [K11251]
117425278: histone H2A-like [K11251]
117425289: histone H2A-like [K11251]
117431166: core histone macro-H2A.1 [K11251]
117964041: histone H2A type 2-B-like [K11251]
117967184: histone H2A-like [K11251]
117967564: histone H2A-like [K11251]
117967565: histone H2A-like [K11251]
117967571: histone H2A-like [K11251]
117967706: histone H2A-like [K11251]
117969659: histone H2A-like [K11251]
117969778: histone H2A-like [K11251]
117969810: histone H2A.V [K11251]
117971335: histone H2A-like [K11251]
117971336: histone H2A-like [K11251]
117971337: histone H2A-like [K11251]
117971340: histone H2A-like [K11251]
117971341: histone H2A-like [K11251]
117971342: histone H2A-like [K11251]
117405970: sister chromatid cohesion protein PDS5 homolog B-like [K11267]
117407208: sister chromatid cohesion protein PDS5 homolog B-like [K11267]
117409394: sister chromatid cohesion protein PDS5 homolog A [K11267]
117421269: sister chromatid cohesion protein PDS5 homolog A [K11267]
117395164: histone H1-like [K11275]
117395262: histone H1-like [K11275]
117395263: histone H1-like [K11275]
117395359: histone H1-like [K11275]
117395360: histone H1-like [K11275]
117398204: histone H1-like [K11275]
117398205: histone H1-like [K11275]
117398206: histone H1-like [K11275]
117398207: histone H1-like [K11275]
117398225: histone H1-like [K11275]
117398226: histone H1-like [K11275]
117398910: histone H1-like [K11275]
117398912: histone H1-like [K11275]
117398913: histone H1-like [K11275]
117398914: histone H1-like [K11275]
117398916: histone H1-like [K11275]
117398917: histone H1-like [K11275]
117398919: histone H1-like [K11275]
117398920: histone H1-like [K11275]
117404263: histone H1-like [K11275]
117404320: histone H1-like [K11275]
117404332: histone H1-like [K11275]
117404350: histone H1-like [K11275]
117404351: histone H1-like [K11275]
117404358: histone H1-like [K11275]
117404373: histone H1-like [K11275]
117411919: histone H1.10 [K11275]
117415395: histone H1-like [K11275]
117418070: histone H1.0 [K11275]
117425259: histone H1-like [K11275]
117425260: histone H1-like [K11275]
117425261: histone H1-like [K11275]
117425274: histone H1-like isoform X1 [K11275]
117962774: histone H1-like [K11275]
117964020: histone H1.10-like [K11275]
117966580: histone H1-like [K11275]
117967177: histone H1-like [K11275]
117967178: histone H1-like [K11275]
117967179: histone H1-like [K11275]
117967180: histone H1-like [K11275]
117969658: histone H1-like [K11275]
117973661: histone H1.0-like [K11275]
brcc3 (117430392): lys-63-specific deubiquitinase BRCC36 [K11864; EC 3.4.19.-]
117403128: BRISC and BRCA1-A complex member 2 [K12173]
117410668: BRISC and BRCA1-A complex member 2-like isoform X1 [K12173]
pif1 (117401147): ATP-dependent DNA helicase PIF1 [K15255; EC 5.6.2.3]
117416520: ATP-dependent DNA helicase PIF1-like [K15255; EC 5.6.2.3]
gen1 (117402937): holliday junction resolvase GEN1/YEN1 [K15338; EC 3.1.-.-]
117429702: Fanconi anemia group J protein homolog [K15362; EC 5.6.2.3]
117964243: Fanconi anemia group J protein homolog [K15362; EC 5.6.2.3]
rmi2 (117973626): RecQ-mediated genome instability protein 2 [K15365]
117401208: LOW QUALITY PROTEIN: E3 SUMO-protein ligase PIAS4-A [K16065; EC 2.3.2.27]
117962927: LOW QUALITY PROTEIN: E3 SUMO-protein ligase PIAS4-A-like [K16065; EC 2.3.2.27]
117396391: synaptonemal complex protein 3-like isoform X1 [K19528]
117427096: synaptonemal complex protein 3-like [K19528]
117401245: BRISC and BRCA1-A complex member 1 [K20776]
117966180: BRISC and BRCA1-A complex member 1-like [K20776]
rnf168 (117417373): E3 ubiquitin-protein ligase rnf168-like [K20779; EC 2.3.2.31]
117423418: E3 ubiquitin-protein ligase rnf168-like isoform X1 [K20779; EC 2.3.2.31]
117428306: LOW QUALITY PROTEIN: TP53-binding protein 1-like [K20915]
nsmce2 (117399802): E3 SUMO-protein ligase NSE2 [K22756; EC 2.3.2.-]
117399905: LOW QUALITY PROTEIN: fidgetin-like protein 1 [K22766; EC 5.6.2.-]
117421090: structural maintenance of chromosomes protein 5-like [K22803]
smc6 (117402936): structural maintenance of chromosomes protein 6 [K22804]
smc6 (117403100): structural maintenance of chromosomes protein 6 [K22804]
spidr (117394743): DNA repair-scaffolding protein [K22806]
nsmce1 (117431121): non-structural maintenance of chromosomes element 1 homolog [K22817; EC 2.3.2.27]
ndnl2 (117401690): non-structural maintenance of chromosomes element 3 [K22823]
nsmce4a (117417784): non-structural maintenance of chromosomes element 4 [K22825]
117429270: zinc finger SWIM domain-containing protein 7-like isoform X1 [K25770]
117429271: zinc finger SWIM domain-containing protein 7-like isoform X1 [K25770]
